Riboflavin metabolism - Hyphococcus flavus
KEGG pathway hfl00740
Organism: Hyphococcus flavus (Prokaryotes > Bacteria > Alphaproteobacteria > Hyphococcus)
The steps and any description are KEGG's general ones. This genome's genes are matched to them by orthology.
Class: Metabolism > Metabolism of cofactors and vitamins

Reactions
- Riboflavin => FMN. ATP + Riboflavin <=> ADP + FMN (R00549, EC 2.7.1.26). Catalysed by riboflavin kinase / FMN adenylyltransferase: PUV54_05025.
- FMN => FAD. ATP + FMN <=> Diphosphate + FAD (R00161, EC 2.7.7.2). Catalysed by riboflavin kinase / FMN adenylyltransferase: PUV54_05025.
- Dimethylallyl phosphate + Reduced FMN => Prenylated FMNH2. Dimethylallyl phosphate + Reduced FMN <=> Prenylated FMNH2 + Orthophosphate (R11225, EC 2.5.1.129). Catalysed by flavin prenyltransferase: PUV54_15900.
